# Vesicle trafficking > exocytic trafficking > secretory vesicle trafficking > membrane trafficking factor (GFS9)

Organism: Acer truncatum
Source: MapMan bin assignment (PLAZA 5.0)

Genes assigned to this bin (2):
- Atru.chr7.937
- Atru.chr8.1386

Identifier: 22.5.3.1
Parent bin: Vesicle trafficking > exocytic trafficking > secretory vesicle trafficking
